Organism: Yoonia ponticola. Proteins placed by automatic annotation (unreviewed entries).

Sub-pathway: L-glutamate 5-semialdehyde from L-glutamate
Step 1 of 2: glutamate 5-kinase (EC 2.7.2.11). Genes: proB (FHS72_002914, A0A7W9BMJ4), proB (FHS72_003481, A0A7W9F1C8)
  L-glutamate + ATP = L-glutamyl 5-phosphate + ADP [RHEA:14877]
Step 2 of 2: glutamate-5-semialdehyde dehydrogenase (EC 1.2.1.41). Genes: proA (FHS72_003482, A0A7W9BNM5)
  L-glutamate 5-semialdehyde + phosphate + NADP(+) = L-glutamyl 5-phosphate + NADPH + H(+) [RHEA:19541]

Sub-pathway: L-proline from L-glutamate 5-semialdehyde
Step 1 of 1: pyrroline-5-carboxylate reductase (EC 1.5.1.2). Genes: proC (FHS72_000519, A0A7W9BI59)
  L-proline + NADP(+) = (S)-1-pyrroline-5-carboxylate + NADPH + 2 H(+) [RHEA:14109]
  L-proline + NAD(+) = (S)-1-pyrroline-5-carboxylate + NADH + 2 H(+) [RHEA:14105]

Pathway: L-proline biosynthesis (amino-acid biosynthesis) in Yoonia ponticola.
